A KEGG organism pathway
Organism: Pseudomonas nitroreducens (Prokaryotes > Bacteria > other Gammaproteobacteria > Pseudomonas)
Derived from the reference map by orthology, which does not show that the pathway is active here.

## Reaction sequence 1
Step 1: L-Aspartate => Iminoaspartate. L-Aspartate + Oxygen <=> Iminoaspartate + Hydrogen peroxide (R00481, EC 1.4.3.16). Catalysed by L-aspartate oxidase: nadB (G5B91_07985).
Step 2: Iminoaspartate => Quinolinate. Quinolinate + 2 H2O + Orthophosphate <=> Iminoaspartate + Glycerone phosphate (R04292, EC 2.5.1.72). Catalysed by quinolinate synthase: nadA (G5B91_24440).
Step 3: Quinolinate => Nicotinate D-ribonucleotide. Nicotinate D-ribonucleotide + Diphosphate + CO2 <=> Quinolinate + 5-Phospho-alpha-D-ribose 1-diphosphate (R03348, EC 2.4.2.19). Catalysed by nicotinate-nucleotide pyrophosphorylase (carboxylating): G5B91_05400.
Step 4: Nicotinate D-ribonucleotide <=> Deamino-NAD+. ATP + Nicotinate D-ribonucleotide <=> Diphosphate + Deamino-NAD+ (R03005, EC 2.7.7.18). Catalysed by nicotinate-nucleotide adenylyltransferase: nadD (G5B91_03915).
Step 5: Deamino-NAD+ => NAD+. ATP + Deamino-NAD+ + Ammonia <=> AMP + Diphosphate + NAD+ (R00189, EC 6.3.1.5). Catalysed by NAD+ synthase: nadE (G5B91_29270).

## Further reactions
  Nicotinate => 6-Hydroxynicotinate. Nicotinate + H2O + 2 Ferricytochrome <=> 6-Hydroxynicotinate + 2 Ferrocytochrome + 2 H+ (R09473, EC 1.17.2.1). Catalysed by nicotinate dehydrogenase subunit A: G5B91_13655; nicotinate dehydrogenase subunit B: G5B91_13650.
  Succinate semialdehyde => Succinate. Succinate semialdehyde + NAD+ + H2O <=> Succinate + NADH + H+ (R00713, EC 1.2.1.16, 1.2.1.24). Catalysed by succinate-semialdehyde dehydrogenase / glutarate-semialdehyde dehydrogenase: gabD (G5B91_01745), G5B91_34815; succinate-semialdehyde dehydrogenase: G5B91_13085.
  Succinate semialdehyde => Succinate. Succinate semialdehyde + NADP+ + H2O <=> Succinate + NADPH + H+ (R00714, EC 1.2.1.16, 1.2.1.79). Catalysed by succinate-semialdehyde dehydrogenase / glutarate-semialdehyde dehydrogenase: gabD, G5B91_34815; succinate-semialdehyde dehydrogenase: G5B91_13085.
  Nicotinate D-ribonucleotide <=> Nicotinate. Nicotinate D-ribonucleotide + Diphosphate + ADP + Orthophosphate <=> Nicotinate + 5-Phospho-alpha-D-ribose 1-diphosphate + ATP + H2O + H+ (R01724, EC 6.3.4.21). Catalysed by nicotinate phosphoribosyltransferase: pncB (G5B91_06270), pncB (G5B91_29265).
  Nicotinate D-ribonucleotide => Nicotinate D-ribonucleoside. Nicotinate D-ribonucleotide + H2O <=> Nicotinate D-ribonucleoside + Orthophosphate (R03346, EC 3.1.3.5). Catalysed by 5'-nucleotidase: G5B91_11775; 5'/3'-nucleotidase: surE (G5B91_09465).
  Deamino-NAD+ => Nicotinate D-ribonucleotide. Deamino-NAD+ + H2O <=> AMP + Nicotinate D-ribonucleotide (R03004, EC 3.6.1.22, 3.6.1.9). Catalysed by NAD+ diphosphatase: nudC (G5B91_12655); nucleoside triphosphate diphosphatase: mazG (G5B91_23675).
  Nicotinamide => Nicotinate. Nicotinamide + H2O <=> Nicotinate + Ammonia (R01268, EC 3.5.1.19). Catalysed by nicotinamidase/pyrazinamidase: G5B91_29260.
  NAD+ => Nicotinamide D-ribonucleotide. NAD+ + H2O <=> AMP + Nicotinamide D-ribonucleotide (R00103, EC 3.6.1.22, 3.6.1.9). Catalysed by NAD+ diphosphatase: nudC; nucleoside triphosphate diphosphatase: mazG.
  Nicotinamide D-ribonucleotide <=> NAD+. ATP + Nicotinamide D-ribonucleotide <=> Diphosphate + NAD+ (R00137, EC 2.7.7.18). Catalysed by nicotinate-nucleotide adenylyltransferase: nadD.
  NAD+ => NADP+. ATP + NAD+ <=> ADP + NADP+ (R00104, EC 2.7.1.23). Catalysed by NAD+ kinase: G5B91_22385.
  NAD+ <=> NADP+. NADPH + NAD+ <=> NADP+ + NADH (R00112, EC 1.6.1.1). Catalysed by NAD(P) transhydrogenase: sthA (G5B91_21940).
  NAD+ => Nicotinamide. NAD+ + Histone N6-acetyl-L-lysine + H2O <=> Nicotinamide + Histone-L-lysine + O-Acetyl-ADP-ribose + H+ (R10633, EC 2.3.1.286). Catalysed by NAD-dependent protein deacetylase/lipoamidase: G5B91_15760, G5B91_24860.
  NAD+ => Nicotinamide. NAD+ + Protein N6-acetyl-L-lysine + H2O <=> Nicotinamide + Protein lysine + O-Acetyl-ADP-ribose + H+ (R10634, EC 2.3.1.286). Catalysed by NAD-dependent protein deacetylase/lipoamidase: G5B91_15760, G5B91_24860.
  NAD+ <=> NADP+. NADPH + NAD+ + H+ <=> NADP+ + NADH + H+ (R13176, EC 7.1.1.1). Catalysed by proton-translocating NAD(P)+ transhydrogenase subunit alpha: G5B91_00550, G5B91_00555; proton-translocating NAD(P)+ transhydrogenase subunit beta: G5B91_00545.
  Nicotinamide D-ribonucleotide => Nicotinate D-ribonucleotide. Nicotinamide D-ribonucleotide + H2O <=> Nicotinate D-ribonucleotide + Ammonia (R02322, EC 3.5.1.42). Catalysed by nicotinamide-nucleotide amidase: G5B91_09495.
  Nicotinamide D-ribonucleotide => Nicotinamide-beta-riboside. Nicotinamide D-ribonucleotide + H2O <=> Nicotinamide-beta-riboside + Orthophosphate (R02323, EC 3.1.3.5). Catalysed by 5'-nucleotidase: G5B91_11775; 5'/3'-nucleotidase: surE.

The pathway described above: Nicotinate and nicotinamide metabolism - Pseudomonas nitroreducens
KEGG pathway pnt00760
Class: Metabolism > Metabolism of cofactors and vitamins

## Modules complete in this genome
  NAD biosynthesis, aspartate => quinolinate => NAD (M00115)
